Nucleotide interconversion in Flavonifractor plautii ERR1022312
Subsystem of AGORA2 Flavonifractor plautii ERR1022312, a genome-scale metabolic model of Flavonifractor plautii ERR1022312, version 2.01. It holds 45 reactions and 35 genes.

- 2,3-cyclic UMP(1-) + H2O => 3-UMP(2-) + H+ in the cytosol. 2,3-Cyclic UMP 3-nucleotidohydrolase (EC 3.1.4.16), encoded by ERR1022312.contigs.RAST.CDS.1122 or ERR1022312.contigs.RAST.CDS.2262 or ERR1022312.contigs.RAST.CDS.4042.
- 2,3-Cyclic CMP + H2O => 3-cmp + H+ in the cytosol. 2,3-Cyclic CMP 3-nucleotidohydrolase (EC 3.1.4.16), encoded by ERR1022312.contigs.RAST.CDS.1122 or ERR1022312.contigs.RAST.CDS.2262 or ERR1022312.contigs.RAST.CDS.4042.
- 2,3-Cyclic AMP + H2O => 3-AMP(2-) + H+ in the cytosol. 2,3-Cyclic AMP 3-nucleotidohydrolase (EC 3.1.4.16), encoded by ERR1022312.contigs.RAST.CDS.4042 or ERR1022312.contigs.RAST.CDS.2262 or ERR1022312.contigs.RAST.CDS.1122.
- 2,3-Cyclic GMP + H2O => 3-GMP + H+ in the cytosol. 2,3-Cyclic GMP 3-nucleotidohydrolase (EC 3.1.4.16), encoded by ERR1022312.contigs.RAST.CDS.2262 or ERR1022312.contigs.RAST.CDS.1122 or ERR1022312.contigs.RAST.CDS.4042.
- AMP + ATP <=> 2 ADP in the cytosol. Adenylate Kinase (EC 2.7.4.3), encoded by ERR1022312.contigs.RAST.CDS.1766.
- ADPribose + H2O => AMP + 2 H+ + alpha-D-Ribose 5-phosphate in the cytosol. ADPribose Diphosphatase (EC 3.6.1.13), encoded by ERR1022312.contigs.RAST.CDS.4553.
- 5-adenylyl sulfate(2-) + ATP => ADP + H+ + Phosphoadenosine phosphosulfate in the cytosol. Adenylyl-Sulfate Kinase (EC 2.7.1.25), encoded by ERR1022312.contigs.RAST.CDS.3010 or ERR1022312.contigs.RAST.CDS.3613.
- L-aspartate + GTP + IMP => N6-(1,2-Dicarboxyethyl)-AMP + GDP + 2 H+ + phosphate in the cytosol. Adenylosuccinate Synthase (EC 6.3.4.4), encoded by ERR1022312.contigs.RAST.CDS.2542.
- H2O + adenosine 3,5-bismonophosphate(4-) => AMP + phosphate in the cytosol. 3, 5-Bisphosphate Nucleotidase (EC 3.1.3.7, 3.1.3.97), no gene assigned.
- ATP + Cytidine => ADP + CMP + H+ in the cytosol. ATPcytidine 5-Phosphotransferase (EC 2.7.1.213, 2.7.1.48), encoded by ERR1022312.contigs.RAST.CDS.3562 or (ERR1022312.contigs.RAST.CDS.3651 or ERR1022312.contigs.RAST.CDS.2935).
- Cytidine + GTP => CMP + GDP + H+ in the cytosol. cytidine kinase (GTP) (EC 2.7.1.213, 2.7.1.48), encoded by ERR1022312.contigs.RAST.CDS.3562 or (ERR1022312.contigs.RAST.CDS.2935 or ERR1022312.contigs.RAST.CDS.3651).
- Cytidine + ITP(3-) => CMP + H+ + IDP(3-) in the cytosol. ITPcytidine 5-phosphotransferase (EC 2.7.4.14), encoded by ERR1022312.contigs.RAST.CDS.1094 or ERR1022312.contigs.RAST.CDS.1030 or ERR1022312.contigs.RAST.CDS.3433.
- ATP + CMP <=> ADP + CDP in the cytosol. Cytidylate Kinase (CMP) (EC 2.7.4.14, 2.7.4.25), encoded by ERR1022312.contigs.RAST.CDS.1094 or ERR1022312.contigs.RAST.CDS.1030 or ERR1022312.contigs.RAST.CDS.3433.
- ATP + dCMP <=> ADP + dCDP in the cytosol. Cytidylate Kinase (dCMP) (EC 2.7.4.13, 2.7.4.14, 2.7.4.25), encoded by ERR1022312.contigs.RAST.CDS.1094 or ERR1022312.contigs.RAST.CDS.3433 or ERR1022312.contigs.RAST.CDS.1030.
- ATP + dGMP <=> ADP + dGDP in the cytosol. Deoxyguanylate Kinase (dGMP:ATP) (EC 2.7.4.12, 2.7.4.13, 2.7.4.8), encoded by ERR1022312.contigs.RAST.CDS.1047.
- ATP + Deoxyuridine => ADP + dUMP + H+ in the cytosol. Deoxyuridine Kinase (ATP:Deoxyuridine) (EC 2.7.1.145, 2.7.1.21), encoded by ERR1022312.contigs.RAST.CDS.2219.
- dUMP + 5,10-Methylenetetrahydrofolate => 7,8-Dihydrofolate + dTMP in the cytosol. Thymidylate Synthase (EC 2.1.1.45), encoded by ERR1022312.contigs.RAST.CDS.302.
- ATP + dTMP => ADP + dTDP in the cytosol. DTMP Kinase (EC 2.7.4.12, 2.7.4.13, 2.7.4.9), encoded by ERR1022312.contigs.RAST.CDS.2361.
- ATP + dTDP <=> ADP + dTTP in the cytosol. Nucleoside-Diphosphate Kinase (ATP:dTDP) (EC 2.7.4.6), no gene assigned.
- Deoxyuridine + phosphate <=> 2-Deoxy-D-ribose 1-phosphate + uracil in the cytosol. Deoxyuridine Phosphorylase (EC 2.4.2.1, 2.4.2.2, 2.4.2.3, 2.4.2.4), encoded by ERR1022312.contigs.RAST.CDS.1316 or ERR1022312.contigs.RAST.CDS.3697.
- H2O + Hypoxanthine + NAD+ => H+ + NADH + Xanthine in the cytosol. hypoxanthine dehydrogenase (EC 1.17.1.4), encoded by (ERR1022312.contigs.RAST.CDS.2982 or ERR1022312.contigs.RAST.CDS.192) or ERR1022312.contigs.RAST.CDS.2983 or (ERR1022312.contigs.RAST.CDS.192 or ERR1022312.contigs.RAST.CDS.2984).
- phosphate + xanthosine <=> alpha-D-Ribose 1-phosphate + Xanthine in the cytosol. Purine-Nucleoside Phosphorylase (Xanthosine) (EC 2.4.2.-, 2.4.2.1), encoded by ERR1022312.contigs.RAST.CDS.1316 or ERR1022312.contigs.RAST.CDS.3697.
- Adenosine + phosphate <=> Adenine + alpha-D-Ribose 1-phosphate in the cytosol. Purine-Nucleoside Phosphorylase (Adenosine) (EC 2.4.2.1), encoded by ERR1022312.contigs.RAST.CDS.3697 or ERR1022312.contigs.RAST.CDS.1316.
- H2O + IMP + NAD+ => H+ + NADH + Xanthosine 5-phosphate in the cytosol. IMP Dehydrogenase (EC 1.1.1.205), encoded by ERR1022312.contigs.RAST.CDS.130.
- ATP + L-glutamine + H2O + Xanthosine 5-phosphate => AMP + L-glutamate + GMP + 2 H+ + Diphosphate in the cytosol. GMP Synthase (EC 6.3.5.2), encoded by ERR1022312.contigs.RAST.CDS.685.
- ATP + GMP <=> ADP + GDP in the cytosol. Guanylate Kinase (GMP:ATP) (EC 2.7.4.8), encoded by ERR1022312.contigs.RAST.CDS.1047.
- dATP + GMP <=> dADP + GDP in the cytosol. guanylate kinase (GMPdATP) (EC 2.7.4.8), encoded by ERR1022312.contigs.RAST.CDS.1047.
- ATP + dAMP(2-) <=> ADP + dADP in the cytosol. ATP:AMP Phosphotransferase Ec:2.7.4.11, encoded by ERR1022312.contigs.RAST.CDS.1766.
- GMP + H2O => Guanosine + phosphate in the cytosol. 5-Nucleotidase (GMP) (EC 3.1.3.5), encoded by ERR1022312.contigs.RAST.CDS.4796 or ERR1022312.contigs.RAST.CDS.803 or ERR1022312.contigs.RAST.CDS.947.
- H2O + Xanthosine 5-phosphate => phosphate + xanthosine in the cytosol. 5-Nucleotidase (XMP) (EC 3.1.3.5), encoded by ERR1022312.contigs.RAST.CDS.803 or ERR1022312.contigs.RAST.CDS.4796 or ERR1022312.contigs.RAST.CDS.947.
- ATP + GDP <=> ADP + GTP in the cytosol. Nucleoside-Diphosphate Kinase (ATP:GDP) (EC 2.7.4.6), no gene assigned.
- ATP + UDP <=> ADP + UTP in the cytosol. Nucleoside-Diphosphate Kinase (ATP:UDP) (EC 2.7.4.6), no gene assigned.
- ATP + Ammonium + UTP => ADP + CTP + 2 H+ + phosphate in the cytosol. CTP Synthase (NH3) (EC 6.3.4.2), encoded by ERR1022312.contigs.RAST.CDS.4756.
- CTP + Reduced thioredoxin => dCTP + H2O + Oxidized thioredoxin in the cytosol. ribonucleoside-triphosphate reductase (CTP) (EC 1.17.4.2), encoded by ERR1022312.contigs.RAST.CDS.3640 or ERR1022312.contigs.RAST.CDS.3369.
- Cytidine + UTP => CMP + H+ + UDP in the cytosol. UTPcytidine 5-phosphotransferase (EC 2.7.1.48), encoded by ERR1022312.contigs.RAST.CDS.3562 or (ERR1022312.contigs.RAST.CDS.2935 or ERR1022312.contigs.RAST.CDS.3651).
- Reduced thioredoxin + UTP => dUTP + H2O + Oxidized thioredoxin in the cytosol. ribonucleoside-triphosphate reductase (UTP) (EC 1.17.4.2), encoded by ERR1022312.contigs.RAST.CDS.3369 or ERR1022312.contigs.RAST.CDS.3640.
- dAMP(2-) + H2O => 2-deoxyadenosine + phosphate in the cytosol. 5-Nucleotidase (dAMP) (EC 3.1.3.5, 3.1.3.89), encoded by ERR1022312.contigs.RAST.CDS.947 or ERR1022312.contigs.RAST.CDS.803 or ERR1022312.contigs.RAST.CDS.4796.
- AMP + H2O => Adenosine + phosphate in the cytosol. 5-Nucleotidase (AMP) (EC 3.1.3.5), encoded by ERR1022312.contigs.RAST.CDS.947 or ERR1022312.contigs.RAST.CDS.803 or ERR1022312.contigs.RAST.CDS.4796.
- dGMP + H2O => Deoxyguanosine + phosphate in the cytosol. 5-Nucleotidase (dGMP) (EC 3.1.3.5, 3.1.3.89), encoded by ERR1022312.contigs.RAST.CDS.947 or ERR1022312.contigs.RAST.CDS.4796 or ERR1022312.contigs.RAST.CDS.803.
- ATP + Reduced thioredoxin => dATP + H2O + Oxidized thioredoxin in the cytosol. ribonucleoside-triphosphate reductase (ATP) (EC 1.17.4.2), encoded by ERR1022312.contigs.RAST.CDS.3369 or ERR1022312.contigs.RAST.CDS.3640.
- GTP + Reduced thioredoxin => dGTP + H2O + Oxidized thioredoxin in the cytosol. ribonucleoside-triphosphate reductase (GTP) (EC 1.17.4.2), encoded by ERR1022312.contigs.RAST.CDS.3369 or ERR1022312.contigs.RAST.CDS.3640.
- dGTP + H2O => Deoxyguanosine + triphosphate(5-) in the cytosol. Nucleoside triphosphate tripolyhydrolase (EC 3.1.5.1), encoded by ERR1022312.contigs.RAST.CDS.4094 or ERR1022312.contigs.RAST.CDS.4730 or ERR1022312.contigs.RAST.CDS.4729.
- AMP + triphosphate(5-) <=> ADP + Diphosphate in the cytosol. adenylate kinase (Inorganic triphosphate) (EC 2.7.4.3), encoded by ERR1022312.contigs.RAST.CDS.1766.
- ATP + Thymidine => ADP + dTMP + H+ in the cytosol. Thymidine Kinase (ATP:Thymidine) (EC 2.7.1.145, 2.7.1.21), encoded by ERR1022312.contigs.RAST.CDS.2219.
- ATP + UMP <=> ADP + UDP in the cytosol. UMP Kinase (EC 2.7.4.14, 2.7.4.22, 2.7.4.4), no gene assigned.

Genes: ERR1022312.contigs.RAST.CDS.1122, ERR1022312.contigs.RAST.CDS.2262, ERR1022312.contigs.RAST.CDS.4042, ERR1022312.contigs.RAST.CDS.1766, ERR1022312.contigs.RAST.CDS.4553, ERR1022312.contigs.RAST.CDS.3010, ERR1022312.contigs.RAST.CDS.3613, ERR1022312.contigs.RAST.CDS.2542, ERR1022312.contigs.RAST.CDS.4756, ERR1022312.contigs.RAST.CDS.3562, ERR1022312.contigs.RAST.CDS.3651, ERR1022312.contigs.RAST.CDS.2935, ERR1022312.contigs.RAST.CDS.1094, ERR1022312.contigs.RAST.CDS.1030, ERR1022312.contigs.RAST.CDS.3433, ERR1022312.contigs.RAST.CDS.1047, ERR1022312.contigs.RAST.CDS.2361, ERR1022312.contigs.RAST.CDS.2219, ERR1022312.contigs.RAST.CDS.1316, ERR1022312.contigs.RAST.CDS.3697, ERR1022312.contigs.RAST.CDS.685, ERR1022312.contigs.RAST.CDS.2982, ERR1022312.contigs.RAST.CDS.192, ERR1022312.contigs.RAST.CDS.2983, ERR1022312.contigs.RAST.CDS.2984, ERR1022312.contigs.RAST.CDS.130, ERR1022312.contigs.RAST.CDS.803, ERR1022312.contigs.RAST.CDS.4796, ERR1022312.contigs.RAST.CDS.947, ERR1022312.contigs.RAST.CDS.4094, ERR1022312.contigs.RAST.CDS.4730, ERR1022312.contigs.RAST.CDS.4729, ERR1022312.contigs.RAST.CDS.3369, ERR1022312.contigs.RAST.CDS.3640, ERR1022312.contigs.RAST.CDS.302